L-arginine degradation via AST pathway in Pseudomonas viridiflava ICMP 13104

Class: Amino-acid degradation. Proteins placed by automatic annotation (unreviewed entries).

Sub-pathway: L-glutamate and succinate from L-arginine
Step 2 of 5: N-succinylarginine dihydrolase (EC 3.5.3.23). Genes: astB (AO067_09110, A0A0W0HQ81)
  N(2)-succinyl-L-arginine + 2 H2O + 2 H(+) = N(2)-succinyl-L-ornithine + 2 NH4(+) + CO2 [RHEA:19533]
Step 4 of 5: succinylglutamate-semialdehyde dehydrogenase (EC 1.2.1.71). Genes: astD (AO067_09105, A0A0W0HQC2)
  N-succinyl-L-glutamate 5-semialdehyde + NAD(+) + H2O = N-succinyl-L-glutamate + NADH + 2 H(+) [RHEA:10812]
Step 5 of 5: succinylglutamate desuccinylase (EC 3.5.1.96). Genes: astE (AO067_09120, A0A0W0HR61)
  N-succinyl-L-glutamate + H2O = L-glutamate + succinate [RHEA:15169]
